Photosynthesis > photophosphorylation > cyclic electron flow > PGR5-PGRL1 complex > component PGR5
Sequoiadendron giganteum, MapMan bin assignment (PLAZA 5.0)

Identifier: 1.1.6.1.1
Parent bin: Photosynthesis > photophosphorylation > cyclic electron flow > PGR5-PGRL1 complex

Genes assigned to this bin (1):
- SEGI_28577
